A KEGG organism pathway
Organism: Ktedonosporobacter rubrisoli (Prokaryotes > Bacteria > Chloroflexota > Ktedonosporobacter)
The steps and any description are KEGG's general ones. This genome's genes are matched to them by orthology.

Reaction sequence 1 (genes listed for only part of it):
1. Acetyl-CoA => Pyruvate. 2 Reduced ferredoxin + Acetyl-CoA + CO2 + 2 H+ <=> 2 Oxidized ferredoxin + Pyruvate + CoA (R01196, EC 1.2.7.11). Catalysed by 2-oxoglutarate/2-oxoacid ferredoxin oxidoreductase subunit alpha: EPA93_41860; 2-oxoglutarate/2-oxoacid ferredoxin oxidoreductase subunit beta: EPA93_41855.
2. Pyruvate => Phosphoenolpyruvate. ATP + Pyruvate + Orthophosphate <=> AMP + Phosphoenolpyruvate + Diphosphate (R00206, EC 2.7.9.1). Catalysed by pyruvate, orthophosphate dikinase: EPA93_37540.
3. Phosphoenolpyruvate => Oxaloacetate. Orthophosphate + Oxaloacetate <=> H2O + Phosphoenolpyruvate + CO2 (R00345, EC 4.1.1.31). Catalysed by phosphoenolpyruvate carboxylase: EPA93_25000.
4. Oxaloacetate => (S)-Malate. (S)-Malate + NAD+ <=> Oxaloacetate + NADH + H+ (R00342, EC 1.1.1.37). Catalysed by malate dehydrogenase: mdh (EPA93_28100).
5. (S)-Malate <=> Fumarate. (S)-Malate <=> Fumarate + H2O (R01082, EC 4.2.1.2). Catalysed by fumarate hydratase, class II: EPA93_30050.
6. Fumarate <=> Succinate. Quinone + Succinate <=> Hydroquinone + Fumarate (R02164, EC 1.3.5.1). Catalysed by succinate dehydrogenase flavoprotein subunit: EPA93_05800, EPA93_28475; succinate dehydrogenase iron-sulfur subunit: EPA93_28480; succinate dehydrogenase cytochrome b subunit: sdhC (EPA93_28465); succinate dehydrogenase membrane anchor subunit: EPA93_28470.
7. Succinate => Succinyl-CoA. ATP + Succinate + CoA <=> ADP + Orthophosphate + Succinyl-CoA (R00405, EC 6.2.1.5). Catalysed by succinyl-CoA synthetase alpha subunit: sucD (EPA93_42170).
8. Succinyl-CoA => 2-Oxoglutarate. 2 Reduced ferredoxin + Succinyl-CoA + CO2 + 2 H+ <=> 2 Oxidized ferredoxin + 2-Oxoglutarate + CoA (R01197, EC 1.2.7.11, 1.2.7.3). Catalysed by 2-oxoglutarate/2-oxoacid ferredoxin oxidoreductase subunit alpha: EPA93_41860; 2-oxoglutarate/2-oxoacid ferredoxin oxidoreductase subunit beta: EPA93_41855.
9. 2-Oxoglutarate => Isocitrate. Isocitrate + NADP+ <=> 2-Oxoglutarate + CO2 + NADPH + H+ (R00267, EC 1.1.1.42). Catalysed by isocitrate dehydrogenase: EPA93_26765.
10. Isocitrate => cis-Aconitate. Isocitrate <=> cis-Aconitate + H2O (R01900, EC 4.2.1.3). Catalysed by aconitate hydratase: acnA (EPA93_39735), acnA (EPA93_12530), acnA (EPA93_12535).
11. cis-Aconitate => Citrate. Citrate <=> cis-Aconitate + H2O (R01325, EC 4.2.1.3). Catalysed by aconitate hydratase: acnA.
12. Citrate => (3S)-Citryl-CoA. Reaction R01322. No gene is listed for this step.
13. (3S)-Citryl-CoA => Oxaloacetate + Acetyl-CoA. Reaction R00354. No gene is listed for this step.

Further reactions:
* Acetyl-CoA => Malonyl-CoA. ATP + Acetyl-CoA + HCO3- <=> ADP + Orthophosphate + Malonyl-CoA (R00742, EC 6.4.1.2). Catalysed by acetyl-CoA carboxylase, biotin carboxylase subunit: accC (EPA93_30820), accC (EPA93_33050); acetyl-CoA carboxylase carboxyl transferase subunit alpha: EPA93_44045, EPA93_01745; acetyl-CoA carboxylase carboxyl transferase subunit beta: EPA93_44050; acetyl-CoA carboxylase biotin carboxyl carrier protein: EPA93_33060, EPA93_21340.
* (S)-Methylmalonyl-CoA => (R)-Methylmalonyl-CoA. (R)-Methylmalonyl-CoA <=> (S)-Methylmalonyl-CoA (R02765, EC 5.1.99.1). Catalysed by methylmalonyl-CoA/ethylmalonyl-CoA epimerase: EPA93_17150.
* (R)-Methylmalonyl-CoA <=> Succinyl-CoA (R00833, EC 5.4.99.2). Catalysed by methylmalonyl-CoA mutase, N-terminal domain: EPA93_37360, EPA93_37505; methylmalonyl-CoA mutase, C-terminal domain: EPA93_26130.
* Acetoacetyl-CoA => Acetyl-CoA. 2 Acetyl-CoA <=> CoA + Acetoacetyl-CoA (R00238, EC 2.3.1.9). Catalysed by acetyl-CoA C-acetyltransferase: EPA93_37515.
* 10-Formyltetrahydrofolate => 5,10-Methenyltetrahydrofolate. 5,10-Methenyltetrahydrofolate + H2O <=> 10-Formyltetrahydrofolate + H+ (R01655, EC 3.5.4.9). Catalysed by methylenetetrahydrofolate dehydrogenase (NADP+) / methenyltetrahydrofolate cyclohydrolase: EPA93_35055, EPA93_18540.
* 5,10-Methenyltetrahydrofolate => 5,10-Methylenetetrahydrofolate. 5,10-Methylenetetrahydrofolate + NADP+ <=> 5,10-Methenyltetrahydrofolate + NADPH (R01220, EC 1.5.1.5). Catalysed by methylenetetrahydrofolate dehydrogenase (NADP+) / methenyltetrahydrofolate cyclohydrolase: EPA93_35055, EPA93_18540.
* Fumarate <=> Succinate. Fumarate + Coenzyme M + Coenzyme B <=> Succinate + Coenzyme M 7-mercaptoheptanoylthreonine-phosphate heterodisulfide (R10660, EC 1.3.4.1). Catalysed by fumarate reductase (CoM/CoB) subunit A: EPA93_42720.
* Acetyl phosphate <=> Acetate. ATP + Acetate <=> ADP + Acetyl phosphate (R00315, EC 2.7.2.1). Catalysed by acetate kinase: EPA93_38640.
* Acetate => Acetyl-CoA. ATP + Acetate + CoA <=> AMP + Diphosphate + Acetyl-CoA (R00235, EC 6.2.1.1). Catalysed by acetyl-CoA synthetase: acs (EPA93_38655).

The pathway described above: Carbon fixation pathways in prokaryotes - Ktedonosporobacter rubrisoli
KEGG pathway kbs00720
Class: Metabolism > Energy metabolism
